A KEGG organism pathway
Organism: Actinocatenispora sera (Prokaryotes > Bacteria > Actinomycetota > Actinocatenispora)
Derived from the reference map by orthology, which does not show that the pathway is active here.

Reaction sequence 1:
1) Phosphoenolpyruvate + CO2 => Oxaloacetate. Orthophosphate + Oxaloacetate <=> H2O + Phosphoenolpyruvate + CO2 (R00345, EC 4.1.1.31). Catalysed by phosphoenolpyruvate carboxylase: ppc (Asera_02230).
2) Oxaloacetate => (S)-Malate. (S)-Malate + NAD+ <=> Oxaloacetate + NADH + H+ (R00342, EC 1.1.1.37). Catalysed by malate dehydrogenase: mdh_1 (Asera_22730), mdh_2 (Asera_48420).

Reaction sequence 2 (genes listed for only part of it):
1) CO2 + D-Ribulose 1,5-bisphosphate => 3-Phospho-D-glycerate. Reaction R00024. No gene is listed for this step.
2) 3-Phospho-D-glycerate => 3-Phospho-D-glyceroyl phosphate. ATP + 3-Phospho-D-glycerate <=> ADP + 3-Phospho-D-glyceroyl phosphate (R01512, EC 2.7.2.3). Catalysed by phosphoglycerate kinase: pgk (Asera_48970).
3) 3-Phospho-D-glyceroyl phosphate => D-Glyceraldehyde 3-phosphate. D-Glyceraldehyde 3-phosphate + Orthophosphate + NAD+ <=> 3-Phospho-D-glyceroyl phosphate + NADH + H+ (R01061, EC 1.2.1.12). Catalysed by glyceraldehyde 3-phosphate dehydrogenase (phosphorylating): gapA (Asera_48980).
4) D-Glyceraldehyde 3-phosphate <=> Glycerone phosphate (R01015, EC 5.3.1.1). Catalysed by triosephosphate isomerase (TIM): tpiA (Asera_48960).
5) D-Glyceraldehyde 3-phosphate + Glycerone phosphate => D-Fructose 1,6-bisphosphate. D-Fructose 1,6-bisphosphate <=> Glycerone phosphate + D-Glyceraldehyde 3-phosphate (R01068, EC 4.1.2.13). Catalysed by fructose-bisphosphate aldolase, class II: Asera_04730, fba (Asera_09360).
6) D-Fructose 1,6-bisphosphate => D-Fructose 6-phosphate. D-Fructose 1,6-bisphosphate + H2O <=> D-Fructose 6-phosphate + Orthophosphate (R00762, EC 3.1.3.11). Catalysed by fructose-1,6-bisphosphatase II: glpX (Asera_01300).
7) D-Fructose 6-phosphate + D-Glyceraldehyde 3-phosphate <=> D-Erythrose 4-phosphate + D-Xylulose 5-phosphate (R01067, EC 2.2.1.1). Catalysed by transketolase: Asera_13560, Asera_34160, tktA (Asera_48870).
8) D-Erythrose 4-phosphate + Glycerone phosphate => Sedoheptulose 1,7-bisphosphate. Sedoheptulose 1,7-bisphosphate <=> Glycerone phosphate + D-Erythrose 4-phosphate (R01829, EC 4.1.2.13). Catalysed by fructose-bisphosphate aldolase, class II: Asera_04730, fba.
9) From the product of step 7: D-Erythrose 4-phosphate + D-Fructose 6-phosphate => Sedoheptulose 7-phosphate + D-Glyceraldehyde 3-phosphate. Sedoheptulose 7-phosphate + D-Glyceraldehyde 3-phosphate <=> D-Erythrose 4-phosphate + D-Fructose 6-phosphate (R08575, EC 2.2.1.2). Catalysed by transaldolase: talA (Asera_48880).
10) From the product of step 8: Sedoheptulose 1,7-bisphosphate => Sedoheptulose 7-phosphate. Reaction R01845. No gene is listed for this step.
11) Sedoheptulose 7-phosphate + D-Glyceraldehyde 3-phosphate <=> D-Ribose 5-phosphate + D-Xylulose 5-phosphate (R01641, EC 2.2.1.1). Catalysed by transketolase: Asera_13560, Asera_34160, tktA.
12) D-Ribose 5-phosphate <=> D-Ribulose 5-phosphate (R01056, EC 5.3.1.6). Catalysed by ribose 5-phosphate isomerase B: Asera_32070, Asera_61140.
13) From the product of step 11: D-Xylulose 5-phosphate => D-Ribulose 5-phosphate. D-Ribulose 5-phosphate <=> D-Xylulose 5-phosphate (R01529, EC 5.1.3.1). Catalysed by ribulose-phosphate 3-epimerase: rpe (Asera_43600).
14) D-Ribulose 5-phosphate => D-Ribulose 1,5-bisphosphate. Reaction R01523. No gene is listed for this step.

Further reactions:
  Pyruvate => Phosphoenolpyruvate. ATP + Pyruvate + Orthophosphate <=> AMP + Phosphoenolpyruvate + Diphosphate (R00206, EC 2.7.9.1). Catalysed by pyruvate, orthophosphate dikinase: Asera_34410.

The pathway described above: Carbon fixation in photosynthetic organisms - Actinocatenispora sera
KEGG pathway aser00710
Class: Metabolism > Energy metabolism

Modules complete in this genome:
  CAM (Crassulacean acid metabolism), dark (M00168)
